One subsystem of EMBL GEMs Actinopolyspora righensis DSM 45501, a genome-scale metabolic model of Actinopolyspora righensis DSM 45501: 3 reactions and 1 gene.
The model file names no subsystems; reactions are grouped by the subsystem or pathway that their identifiers have in BiGG, VMH, KEGG or MetaCyc, so a group may be only a fragment of its pathway.

1. FMN reductase  NADPH dependent
   FMN + H+ + NADPH => NADP+ + Flavin mononucleotide reduced  (cytosol)

2. Menauinol oxidase  72 protons
   4 H+ [cytosol] + 0.5 O2 [cytosol] + Menaquinol 7 [cytosol] => H2O [cytosol] + 4 H+ [extracellular space] + Menaquinone 7 [cytosol]

3. NADH dehydrogenase  Menaquinone 7  no proton
   H+ + NADH + Menaquinone 7 => NAD+ + Menaquinol 7  (cytosol)
   Genes: WP_092979625.1

Subsystem: Membrane bioenergetics